MapMan bin: Protein biosynthesis > ribosome biogenesis > large ribosomal subunit (LSU) > LSU processome > 60S ribosomal subunit cytoplasmic maturation > maturation factor (NSA2)
Species: Brassica napus
Database: MapMan bin assignment (PLAZA 5.0)
Identifier: 17.1.2.2.3.3
Parent bin: Protein biosynthesis > ribosome biogenesis > large ribosomal subunit (LSU) > LSU processome > 60S ribosomal subunit cytoplasmic maturation

Genes assigned to this bin (3):
- C02p02670
- C09p70420
- A10p30010
